Organism: Polaribacter reichenbachii. Proteins placed by automatic annotation (unreviewed entries).

Sub-pathway: GDP-L-fucose from GDP-alpha-D-mannose
Step 2 of 2: GDP-L-fucose synthase (EC 1.1.1.271). Genes: fcl (LPB301_06630, A0A1B8U3B6)
  GDP-beta-L-fucose + NADP(+) = GDP-4-dehydro-alpha-D-rhamnose + NADPH + H(+) [RHEA:18885]

Pathway: GDP-L-fucose biosynthesis via de novo pathway (nucleotide-sugar biosynthesis) in Polaribacter reichenbachii.
